Organism: Rubellimicrobium thermophilum DSM 16684. Proteins placed by automatic annotation (unreviewed entries).

Other members. Genes: ruthe_03077 (S9QT66)

Pathway: urate degradation (purine metabolism) in Rubellimicrobium thermophilum DSM 16684.
